# Protein biosynthesis > organelle machinery > mitochondrial ribosome biogenesis > large ribosomal subunit proteome > component uL13m

Organism: Marchantia polymorpha
Source: MapMan bin assignment (MapMan store resource 538)

Genes assigned to this bin (1):
- mapoly0030s0026

Identifier: 17.6.1.2.11
Parent bin: Protein biosynthesis > organelle machinery > mitochondrial ribosome biogenesis > large ribosomal subunit proteome
